Organism: Brassica napus
Source: MapMan bin assignment (PLAZA 5.0)

Type-I-residues E3 ligase (5):
A03p00630, A10p33320, C02p00430, C09p74230, C03p00900

Type-II-residues E3 ligase (4):
A03p43940, A07p07410, C03p54290, C07p11180

MapMan bin: Protein homeostasis > ubiquitin-proteasome system > N-degron pathways > Arg/N-degron pathway > Arg/N-recognin activities
Identifier: 19.2.1.2.2
Parent bin: Protein homeostasis > ubiquitin-proteasome system > N-degron pathways > Arg/N-degron pathway
Child terms with annotated genes: Protein homeostasis > ubiquitin-proteasome system > N-degron pathways > Arg/N-degron pathway > Arg/N-recognin activities > type-I-residues E3 ubiquitin ligase (PRT6) (5); Protein homeostasis > ubiquitin-proteasome system > N-degron pathways > Arg/N-degron pathway > Arg/N-recognin activities > type-II-residues E3 ubiquitin ligase (PRT1) (4)
